# Arginine biosynthesis - Colius striatus (speckled mousebird)
KEGG pathway csti00220
Organism: Colius striatus (speckled mousebird) (Eukaryotes > Animals > Birds > other Telluraves)
Derived from the reference map by orthology, which does not show that the pathway is active here.
Class: Metabolism > Amino acid metabolism

## Reactions
* L-Citrulline + L-Aspartate => N-(L-Arginino)succinate. ATP + L-Citrulline + L-Aspartate <=> AMP + Diphosphate + N-(L-Arginino)succinate (R01954, EC 6.3.4.5). Catalysed by argininosuccinate synthase: 104552790.
* Ammonia => L-Glutamine. ATP + L-Glutamate + Ammonia <=> ADP + Orthophosphate + L-Glutamine (R00253, EC 6.3.1.2). Catalysed by glutamine synthetase: 104549786, GLUL (104558466).
* N-Acetylornithine => L-Ornithine. N-Acetylornithine + H2O <=> Acetate + L-Ornithine (R00669, EC 3.5.1.14). Catalysed by aminoacylase: ACY1 (104554008).
* L-Arginine => L-Ornithine + Urea. L-Arginine + H2O <=> L-Ornithine + Urea (R00551, EC 3.5.3.1). Catalysed by arginase: ARG2 (104561998).
* L-Glutamate <=> Ammonia. L-Glutamate + NAD+ + H2O <=> 2-Oxoglutarate + Ammonia + NADH + H+ (R00243, EC 1.4.1.3). Catalysed by glutamate dehydrogenase (NAD(P)+): GLUD1 (104550540).
* L-Glutamate <=> Ammonia. L-Glutamate + NADP+ + H2O <=> 2-Oxoglutarate + Ammonia + NADPH + H+ (R00248, EC 1.4.1.3). Catalysed by glutamate dehydrogenase (NAD(P)+): GLUD1.
* L-Arginine <=> L-Citrulline. 2 L-Arginine + 4 Oxygen + 3 NADPH + 3 H+ <=> 2 Nitric oxide + 2 L-Citrulline + 3 NADP+ + 4 H2O (R00557, EC 1.14.13.39). Catalysed by nitric-oxide synthase, brain: NOS1 (104560255); nitric-oxide synthase, inducible: NOS2 (104553108).
* L-Glutamine => Ammonia. L-Glutamine + H2O <=> L-Glutamate + Ammonia (R00256, EC 3.5.1.2). Catalysed by glutaminase: 104560272.
* 2-Oxoglutarate => L-Glutamate. L-Alanine + 2-Oxoglutarate <=> Pyruvate + L-Glutamate (R00258, EC 2.6.1.2). Catalysed by alanine transaminase: GPT2 (104557365).
* 2-Oxoglutarate => L-Glutamate. L-Aspartate + 2-Oxoglutarate <=> Oxaloacetate + L-Glutamate (R00355, EC 2.6.1.1). Catalysed by aspartate aminotransferase, cytoplasmic: GOT1 (104556194); aspartate aminotransferase, mitochondrial: GOT2 (104554036).
